Organism: Methanotorris igneus Kol 5. Proteins placed by automatic annotation (unreviewed entries).

Member: 5-amino-6-(D-ribitylamino)uracil--L-tyrosine 4-hydroxyphenyl transferase (EC 2.5.1.147). Genes: cofH (Metig_1294, F6BEN4)
  5-amino-6-(D-ribitylamino)uracil + L-tyrosine + S-adenosyl-L-methionine = 5-amino-5-(4-hydroxybenzyl)-6-(D-ribitylimino)-5,6-dihydrouracil + 2-iminoacetate + 5'-deoxyadenosine + L-methionine + H(+) [RHEA:55200]
Member: 7,8-didemethyl-8-hydroxy-5-deazariboflavin synthase (EC 4.3.1.32). Genes: cofG (Metig_0642, F6BCI1)
  5-amino-5-(4-hydroxybenzyl)-6-(D-ribitylimino)-5,6-dihydrouracil + S-adenosyl-L-methionine = 7,8-didemethyl-8-hydroxy-5-deazariboflavin + 5'-deoxyadenosine + L-methionine + NH4(+) + H(+) [RHEA:55204]

Pathway: coenzyme F0 biosynthesis (cofactor biosynthesis) in Methanotorris igneus Kol 5.
